A KEGG organism pathway
Organism: Maricaulis maris (Prokaryotes > Bacteria > Alphaproteobacteria > Maricaulis)
Derived from the reference map by orthology, which does not show that the pathway is active here.
Only part of this genome's gene assignments is listed here.

Reactions
* LL-2,6-Diaminoheptanedioate <=> meso-2,6-Diaminoheptanedioate (R02735, EC 5.1.1.7). Catalysed by diaminopimelate epimerase: Mmar10_0019.
* N-Succinyl-LL-2,6-diaminoheptanedioate => LL-2,6-Diaminoheptanedioate. N-Succinyl-LL-2,6-diaminoheptanedioate + H2O <=> Succinate + LL-2,6-Diaminoheptanedioate (R02734, EC 3.5.1.18). Catalysed by succinyl-diaminopimelate desuccinylase: Mmar10_0449.

This pathway is Lysine biosynthesis - Maricaulis maris.
KEGG pathway mmr00300
Class: Metabolism > Amino acid metabolism

Modules complete in this genome
* Lysine biosynthesis, succinyl-DAP pathway, aspartate => lysine (M00016)
